EMBL GEMs Bradyrhizobium erythrophlei GAS242: Purine and Pyrimidine Biosynthesis
Organism: Bradyrhizobium erythrophlei GAS242
24 reactions and 24 genes.
The model file names no subsystems; reactions are grouped by the subsystem or pathway that their identifiers have in BiGG, VMH, KEGG or MetaCyc, so a group may be only a fragment of its pathway.

- L-Aspartate + GTP + IMP -> N6-(1,2-Dicarboxyethyl)-AMP + GDP + 2 H+ + Phosphate in the cytosol. Adenylosuccinate synthase (EC 6.3.4.4), encoded by WP_079567280.1.
- N6-(1,2-Dicarboxyethyl)-AMP <-> AMP + Fumarate in the cytosol. Adenylsuccinate lyase (EC 4.3.2.2), encoded by WP_079571493.1.
- (S)-2-[5-Amino-1-(5-phospho-D-ribosyl)imidazole-4-carboxamido]succinate <-> 5-Amino-1-(5-Phospho-D-ribosyl)imidazole-4-carboxamide + Fumarate in the cytosol. Adenylosuccinate lyase (EC 4.3.2.2), encoded by WP_079571493.1.
- 10-Formyltetrahydrofolate + 5-Amino-1-(5-Phospho-D-ribosyl)imidazole-4-carboxamide <-> 5-Formamido-1-(5-phospho-D-ribosyl)imidazole-4-carboxamide + 5,6,7,8-Tetrahydrofolate in the cytosol. Phosphoribosylaminoimidazolecarboxamide formyltransferase (EC 2.1.2.3), encoded by WP_079565890.1.
- H2O + IMP <-> 5-Formamido-1-(5-phospho-D-ribosyl)imidazole-4-carboxamide in the cytosol. IMP cyclohydrolase (EC 3.5.4.10), encoded by WP_079565890.1.
- 10-Formyltetrahydrofolate + N1-(5-Phospho-D-ribosyl)glycinamide <-> N2-Formyl-N1-(5-phospho-D-ribosyl)glycinamide + H+ + 5,6,7,8-Tetrahydrofolate in the cytosol. Phosphoribosylglycinamide formyltransferase (EC 2.1.2.2), encoded by WP_079569049.1.
- ATP + N2-Formyl-N1-(5-phospho-D-ribosyl)glycinamide + L-Glutamine + H2O -> ADP + 2-(Formamido)-N1-(5-phospho-D-ribosyl)acetamidine + L-Glutamate + H+ + Phosphate in the cytosol. Phosphoribosylformylglycinamidine synthase (EC 6.3.5.3), encoded by WP_079571559.1 or WP_079571564.1.
- ATP + 2-(Formamido)-N1-(5-phospho-D-ribosyl)acetamidine -> ADP + 5-amino-1-(5-phospho-D-ribosyl)imidazole + 2 H+ + Phosphate in the cytosol. Phosphoribosylaminoimidazole synthase (EC 6.3.3.1), encoded by WP_079569048.1.
- 5-amino-1-(5-phospho-D-ribosyl)imidazole + ATP + Bicarbonate -> 5-phosphoribosyl-5-carboxyaminoimidazole + ADP + H+ + Phosphate in the cytosol. Phosphoribosylaminoimidazole carboxylase (EC 6.3.4.18), no gene assigned.
- 5-amino-1-(5-phospho-D-ribosyl)imidazole-4-carboxylate <-> 5-phosphoribosyl-5-carboxyaminoimidazole in the cytosol. Phosphoribosylaminoimidazole carboxylase (mutase rxn) (EC 5.4.99.18), encoded by WP_079564908.1.
- L-Aspartate + Carbamoyl phosphate -> N-Carbamoyl-L-aspartate + H+ + Phosphate in the cytosol. Aspartate carbamoyltransferase (EC 2.1.3.2), encoded by WP_079570674.1.
- (S)-Dihydroorotate + H2O <-> N-Carbamoyl-L-aspartate + H+ in the cytosol. Dihydroorotase (EC 3.5.2.3), encoded by WP_079570676.1 or WP_079572758.1.
- ATP + L-Glutamine + H2O + UTP -> ADP + CTP + L-Glutamate + 2 H+ + Phosphate in the cytosol. CTP synthase (glutamine) (EC 6.3.4.2), encoded by WP_079569856.1.
- (S)-Dihydroorotate + Ubiquinone-8 -> Orotate + Ubiquinol-8 in the cytosol. Dihydoorotic acid dehydrogenase (quinone8), encoded by WP_079569664.1.
- Orotidine 5'-phosphate + Diphosphate <-> Orotate + 5-Phospho-alpha-D-ribose 1-diphosphate in the cytosol. Orotate phosphoribosyltransferase (EC 2.4.2.10), encoded by WP_079565310.1.
- L-Glutamine + H2O + 5-Phospho-alpha-D-ribose 1-diphosphate -> L-Glutamate + Diphosphate + 5-Phospho-beta-D-ribosylamine in the cytosol. Glutamine phosphoribosyldiphosphate amidotransferase (EC 2.4.2.14), encoded by WP_079568999.1.
- ATP + Glycine + 5-Phospho-beta-D-ribosylamine <-> ADP + N1-(5-Phospho-D-ribosyl)glycinamide + H+ + Phosphate in the cytosol. Phosphoribosylglycinamide synthase (EC 6.3.4.13), encoded by WP_079567126.1 or WP_079569048.1.
- (S)-Dihydroorotate + Menaquinone 8 -> Menaquinol 8 + Orotate in the cytosol. Dihydroorotic acid (menaquinone-8), encoded by WP_079569664.1.
- (S)-Dihydroorotate + O2 -> Hydrogen peroxide + Orotate in the cytosol. Dihydoorotic acid dehydrogenase  irreversible (EC 1.3.99.11), encoded by WP_079569664.1.
- H2O + IMP + NAD+ -> H+ + NADH + Xanthosine 5'-phosphate in the cytosol. IMP dehydrogenase (EC 1.1.1.205), encoded by WP_079564670.1 or WP_079564763.1 or WP_079568934.1.
- ATP + Ammonium + Xanthosine 5'-phosphate -> AMP + GMP + 2 H+ + Diphosphate in the cytosol. GMP synthase (EC 6.3.5.2), encoded by WP_079570162.1 or WP_079573877.1.
- ATP + L-Glutamine + H2O + Xanthosine 5'-phosphate -> AMP + L-Glutamate + GMP + 2 H+ + Diphosphate in the cytosol. GMP synthase (EC 6.3.5.2), encoded by WP_079570162.1 or WP_079573877.1.
- H+ + Orotidine 5'-phosphate -> CO2 + UMP in the cytosol. Orotidine-5'-phosphate decarboxylase (EC 4.1.1.23), encoded by WP_079565796.1.
- 5-amino-1-(5-phospho-D-ribosyl)imidazole-4-carboxylate + L-Aspartate + ATP -> (S)-2-[5-Amino-1-(5-phospho-D-ribosyl)imidazole-4-carboxamido]succinate + ADP + H+ + Phosphate in the cytosol. Phosphoribosylaminoimidazolesuccinocarboxamide synthase (EC 6.3.2.6), encoded by WP_024512846.1 or WP_079565665.1.

Genes: WP_079571493.1, WP_079567280.1, WP_079565890.1, WP_079564908.1, WP_079570674.1, WP_079569856.1, WP_079569664.1, WP_079570676.1, WP_079572758.1, WP_079569049.1, WP_079568999.1, WP_079570162.1, WP_079573877.1, WP_079564670.1, WP_079564763.1, WP_079568934.1, WP_079565796.1, WP_079565310.1, WP_079567126.1, WP_079569048.1, WP_024512846.1, WP_079565665.1, WP_079571559.1, WP_079571564.1